Organism: [Clostridium] hylemonae DSM 15053. Proteins placed by automatic annotation (unreviewed entries).

Sub-pathway: GMP from XMP (L-Gln route)
Step 1 of 1: GMP synthase (glutamine-hydrolyzing) (EC 6.3.5.2). Genes: guaA (CLOHYLEM_07539, C0C602)
  XMP + L-glutamine + ATP + H2O = GMP + L-glutamate + AMP + diphosphate + 2 H(+) [RHEA:11680]

Not placed at a step:
Other members. Genes: guaA (CLOHYLEM_05103, C0BZ64)

Pathway: GMP biosynthesis (purine metabolism) in [Clostridium] hylemonae DSM 15053.
